CA1P biosynthesis

Organism: Zea mays Tzi8
Source: MaizeGDB_E2P2_Tzi8 E2P2 pathway table (computationally predicted pathway/genome database)

Steps:
1. β-D-fructofuranose 1,6-bisphosphate => hamamelose-2^1,5-bisphosphate (RXNQT-4146)
   no enzyme is linked to this step in the database
2. hamamelose-2^1,5-bisphosphate + 2 H2O => hamamelose + 2 phosphate (RXNQT-4147)
   no enzyme is linked to this step in the database
3. hamamelose => 2-carboxy-D-arabinitol (RXNQT-4148)
   no enzyme is linked to this step in the database
4. H2O + 2-carboxy-D-arabinitol 1-phosphate => phosphate + 2-carboxy-D-arabinitol (EC 3.1.3.63; 2-CARBOXY-D-ARABINITOL-1-PHOSPHATASE-RXN)
   enzyme: 2-carboxy-D-arabinitol-1-phosphatase, encoded by Zm00042ab205250

Genes (1): Zm00042ab205250

Identifier: PWYQT-4433
Synonyms: 2-carboxy-D-arabinitol 1-phosphate biosynthesis
Pathway class: Sugar Derivative Biosynthesis

Summary (from the reference record of this pathway):
General Information: 2-carboxy-D-arabinitol 1-phosphate (CA1P) limits photosynthetic CO2 assimilation at low light because it is a potent, naturally occurring inhibitor of Rubisco (ribulose-1,5-bisphosphate carboxylase/oxygenase; see Calvin-Benson-Bassham cycle). Indeed, Rubisco is only active when an essential lysine residue within the large subunit is carbamylated with CO2 followed by coordination of Mg2+ to form a ternary complex at the catalytic site [PMID 11848907]. CA1P is a naturally occurring analogue of the transition-state of the carboxylase reaction. Its tight binding to the active site of carbamylated Rubisco inhibits the enzyme's catalytic activity [PMID 16593807]. CA1P is important in the diurnal regulation of photosynthesis, particularly during periods of low irradiance or darkness. On transition from dark to light, Rubisco activase promotes the release of CA1P from the catalytic site of Rubisco, and free CA1P is rendered noninhibitory by the action of a light-activated CA1P-phosphatase. CA1P has been shown to be synthesized in a variety of plant species including Arabidopsis thaliana [PMID 16668153] but its biosynthetic pathway has only been determined by radiotracer experiments [PMID 16669073, 11917127] and no enzymes of this biosynthetic process have been characterized.
